One subsystem of Path2Models BMID000000140792, a genome-scale metabolic model of Drosophila sechellia: 14 reactions and 11 genes.
The model assigns no subsystems; reactions are grouped by the KEGG pathway of their KEGG reaction, so a group may be only a fragment of its pathway. Arrows are two-way because the pipeline did not curate directions.

reaction | equation | compartment | EC | gene rule | PMID
R08151 | S-adenosyl-L-homocysteine + juvenile hormone III ⇌ S-adenosyl-L-methionine + juvenile hormone III acid | intracellular | 2.1.1.- | jhamt [Dsec_GM18672] | -
R08152 | H2O + juvenile hormone III acid ⇌ (10S)-Juvenile hormone III acid diol | intracellular | - | Jheh3 [Dsec_GM19861] or Jheh2 [Dsec_GM19862] or Jheh1 [Dsec_GM19863] | -
R08150 | H2O + (10S)-Juvenile hormone III diol ⇌ H(+) + methanol + (10S)-Juvenile hormone III acid diol | intracellular | 3.1.1.59 | Jhe [Dsec_GM21661] | -
juvenile hormone III acylhydrolase | H2O + juvenile hormone III ⇌ H(+) + methanol + juvenile hormone III acid | intracellular | 3.1.1.59 | Jhe [Dsec_GM21661] | -
R08153 | H2O + juvenile hormone III ⇌ (10S)-Juvenile hormone III diol | intracellular | - | Jheh3 [Dsec_GM19861] or Jheh2 [Dsec_GM19862] or Jheh1 [Dsec_GM19863] | -
R08139 | 3-dehydroecdysone ⇌ 3-Dehydro-2-deoxyecdysone | intracellular | - | sad [Dsec_GM23984] | -
R08138 | 3-Dehydro-2-deoxyecdysone ⇌ 2,22-Dideoxy-3-dehydroecdysone | intracellular | - | dib [Dsec_GM14619] | -
ecdysone:oxygen 3-oxidoreductase | hydrogen peroxide + 3-dehydroecdysone ⇌ ecdysone + dioxygen | intracellular | 1.1.3.16 | Eo [Dsec_GM12017] | -
R08135 | ecdysone ⇌ 2-deoxyecdysone | intracellular | - | sad [Dsec_GM23984] | -
R08134 | 2-deoxyecdysone ⇌ 3beta,5beta-Ketotriol | intracellular | - | dib [Dsec_GM14619] | -
Ecdysone, hydrogen-donor:oxygen oxidoreductase (20-hydroxylating) | H2O + 20-hydroxyecdysone + an oxidized electron acceptor ⇌ ecdysone + AH2 + dioxygen | intracellular | 1.14.99.22 | shd [Dsec_GM25470] | -
R08143 | 20-hydroxyecdysone ⇌ 20,26-dihydroxyecdysone | intracellular | 1.14.-.- | Cyp18a1 [Dsec_GM22791] | -
R08132 | cholesta-5,7-dien-3beta-ol ⇌ 14alpha-Hydroxy-5beta-cholest-7-ene-3,6-dione | intracellular | - | spo [Dsec_GM13910] | -
R08147 | (2-trans-6-trans)-farnesoate ⇌ (2E,6E)-farnesyl methyl ester | intracellular | - | jhamt [Dsec_GM18672] | -

Subsystem: Insect hormone biosynthesis